Organism: Brachypodium distachyon
Source: MapMan bin assignment (PLAZA 5.0)

Genes assigned to this bin (1):
- LOC100830012 (pentatricopeptide repeat-containing protein At4g14050, mitochondrial)

MapMan bin: RNA processing > organelle machinery > RNA modification > C-to-U RNA editing > PPR-type RNA editing factor activities > RNA editing factor (MEF35)
Identifier: 16.11.3.3.4.25
Parent bin: RNA processing > organelle machinery > RNA modification > C-to-U RNA editing > PPR-type RNA editing factor activities
